Sulfoquinovose metabolism - Alkalicoccus halolimnae
KEGG pathway ahal00566
Organism: Alkalicoccus halolimnae (Prokaryotes > Bacteria > Bacilli > Alkalicoccus)
The steps and any description are KEGG's general ones. This genome's genes are matched to them by orthology.

## Sulfoquinovosyldiacylglycerol (SQDG) biosynthesis, glucose-1P => SQDG (module M01048, partly present)
(1) D-Glucose 1-phosphate => UDP-glucose. Reaction R00289. No gene is listed for this step.
(2) UDP-glucose => UDP-6-sulfoquinovose. UDP-glucose + Sulfite <=> UDP-6-sulfoquinovose + H2O (R05775, EC 3.13.1.1). Catalysed by UDP-sulfoquinovose synthase: FTX54_003405.
(3) UDP-6-sulfoquinovose + 1,2-Diacyl-sn-glycerol => Sulfoquinovosyldiacylglycerol. UDP-6-sulfoquinovose + 1,2-Diacyl-sn-glycerol <=> Sulfoquinovosyldiacylglycerol + UDP (R06867). Catalysed by sulfoquinovosyltransferase: FTX54_003400.

## Further reactions
* (2R)-3-Sulfolactate <=> 3-Sulfopyruvate. (2R)-3-Sulfolactate + NAD+ <=> 3-Sulfopyruvate + NADH + H+ (R07136, EC 1.1.1.37). Catalysed by malate dehydrogenase: mdh (FTX54_012745).
